RNA biosynthesis > organelle machinery > RNA polymerase activities
Aquilegia oxysepala, MapMan bin assignment (PLAZA 5.0)

Identifier: 15.6.1
Parent bin: RNA biosynthesis > organelle machinery
Child terms with annotated genes: RNA biosynthesis > organelle machinery > RNA polymerase activities > nuclear-encoded organellar RNA polymerase (NEP) (2); RNA biosynthesis > organelle machinery > RNA polymerase activities > plastid-encoded RNA polymerase (PEP) complex (26)

RNA biosynthesis > organelle machinery > RNA polymerase activities > nuclear-encoded organellar RNA polymerase (NEP) (2):
Aqoxy7G03454, Aqoxy7G02391

RNA biosynthesis > organelle machinery > RNA polymerase activities > plastid-encoded RNA polymerase (PEP) complex (26):
Aqoxy1G00370, Aqoxy1G00755, Aqoxy1G00764, Aqoxy219s001, Aqoxy2G02327, Aqoxy2G03815, Aqoxy2G03893, Aqoxy2G03962, Aqoxy3G00012, Aqoxy3G00923, Aqoxy3G02702, Aqoxy3G03081, Aqoxy3G03170, Aqoxy3G04101, Aqoxy4G00005, Aqoxy4G02698, Aqoxy5G02393, Aqoxy5G03523, Aqoxy5G04308, Aqoxy6G03036, Aqoxy7G00299, Aqoxy7G00881, Aqoxy7G01529, Aqoxy7G02951, Aqoxy7G02955,
Aqoxy7G03597
